Ubiquinone biosynthesis in Limnohabitans parvus II-B4

Class: Cofactor biosynthesis. Proteins placed by automatic annotation (unreviewed entries).

Member: 4-hydroxybenzoate polyprenyltransferase (EC 2.5.1.39). Genes: ubiA (B9Z37_05860, A0A315E8U9)
  all-trans-octaprenyl diphosphate + 4-hydroxybenzoate = 4-hydroxy-3-(all-trans-octaprenyl)benzoate + diphosphate [RHEA:27782]
Member: 2-methoxy-6-polyprenyl-1,4-benzoquinol methylase (EC 2.1.1.201); demethylmenaquinone methyltransferase (EC 2.1.1.163). Genes: ubiE (B9Z37_13820, A0A315E5I2)
  a 2-methoxy-6-(all-trans-polyprenyl)benzene-1,4-diol + S-adenosyl-L-methionine = a 5-methoxy-2-methyl-3-(all-trans-polyprenyl)benzene-1,4-diol + S-adenosyl-L-homocysteine + H(+) [RHEA:28286]
  a 2-demethylmenaquinol + S-adenosyl-L-methionine = a menaquinol + S-adenosyl-L-homocysteine + H(+) [RHEA:42640]
Member: 3-demethylubiquinol 3-O-methyltransferase (EC 2.1.1.64); 2-polyprenyl-6-hydroxyphenol methylase (EC 2.1.1.222). Genes: ubiG (B9Z37_03090, A0A315EH14)
  a 3-demethylubiquinol + S-adenosyl-L-methionine = a ubiquinol + S-adenosyl-L-homocysteine + H(+) [RHEA:44380]
  a 3-(all-trans-polyprenyl)benzene-1,2-diol + S-adenosyl-L-methionine = a 2-methoxy-6-(all-trans-polyprenyl)phenol + S-adenosyl-L-homocysteine + H(+) [RHEA:31411]
Member: 3-demethoxyubiquinol 3-hydroxylase (EC 1.14.99.60). Genes: coq7 (B9Z37_12880, A0A315FFT3)
  a 5-methoxy-2-methyl-3-(all-trans-polyprenyl)benzene-1,4-diol + AH2 + O2 = a 3-demethylubiquinol + A + H2O [RHEA:50908]
Other members. Genes: ubiB (B9Z37_13835, A0A315E465)
